# Dopaminergic synapse - Phocoena sinus (vaquita)
KEGG pathway psiu04728
Organism: Phocoena sinus (vaquita) (Eukaryotes > Animals > Mammals > Artiodactyla)
Derived from the reference map by orthology, which does not show that the pathway is active here.
Class: Organismal Systems > Nervous system

Dopamine (DA) is an important and prototypical slow neurotransmitter in the mammalian brain, where it controls a variety of functions including locomotor activity, motivation and reward, learning and memory, and endocrine regulation. Once released from presynaptic axonal terminals, DA interacts with at least five receptor subtypes in the central nervous system (CNS), which have been divided into two groups: the D1-like receptors (D1Rs), comprising D1 and D5 receptors, both positively coupled to adenylyl cyclase and cAMP production, and the D2-like receptors (D2Rs), comprising D2, D3, and D4 receptors, whose activation results in inhibition of adenylyl cyclase and suppression of cAMP production. In addition, D1Rs and D2Rs modulate intracellular Ca2+ levels and a number of Ca2+ -dependent intracellular signaling processes. Through diverse cAMP- and Ca2+-dependent and - independent mechanisms, DA influences neuronal activity, synaptic plasticity, and behavior. Presynaptically localized D2Rs regulate synthesis and release of DA as the main autoreceptor of the dopaminergic system.

Interactions and regulation (reference wiring, genes placed by orthology):
Key: -> activation, -| inhibition, => induced expression, =| repressed expression, --- binding, -+- dissociation, ..> indirect effect, -/- lost interaction, ... state change.
Dopamine -> DRD2; DRD1; DRD5; DRD3/DRD4
DRD2 -| TH (indirect effect)
DRD5 -> GNAQ; GNAS/GNAL/116740990 [GNAS]
GNAS/GNAL/116740990 [GNAS] -> ADCY5
ADCY5 -> 3',5'-Cyclic AMP
3',5'-Cyclic AMP -> PRKACA/PRKACB
PRKACA/PRKACB -> CREB1 group (CREB1, ATF2, ATF4, CREB3L4, CREB3L3, CREB3, CREB3L1, CREB3L2, CREB5, ATF6B); PPP1R1B; CACNA1C/CACNA1D; GRIN2A/GRIN2B; GRIA1 group (GRIA1, GRIA2, GRIA3, GRIA4) (phosphorylation)
PRKACA/PRKACB -> MAPK12 group (MAPK12, MAPK11, MAPK13, MAPK14, MAPK8, MAPK9, MAPK10) (indirect effect)
PRKACA/PRKACB -| 116756548 [SCN1A] (phosphorylation)
MAPK12 group -> FOS
PPP1R1B -| PPP1CC/PPP1CA/PPP1CB
PPP1CC/PPP1CA/PPP1CB -| CACNA1C/CACNA1D; GRIN2A/GRIN2B; GRIA1 group (dephosphorylation)
GNAQ -> PLCB1 group (PLCB1, PLCB4, PLCB2, PLCB3)
PLCB1 group -> D-myo-Inositol 1,4,5-trisphosphate; Diacylglycerol
D-myo-Inositol 1,4,5-trisphosphate -> ITPR1/ITPR2/ITPR3
Diacylglycerol -> PRKCA/PRKCB/PRKCG
PRKCA/PRKCB/PRKCG -> FOS
DRD1 -> GNAQ; GNAS/GNAL/116740990 [GNAS]
DRD1 --- CALY
DRD2 -> SLC6A3
DRD2 -> GNAI3 group (GNAI3, GNAI1, GNAI2, GNB1, GNB2, GNB3, GNB4, GNB5, GNG2, GNG3, GNG4, GNG5, GNG7, GNG8, GNG10, GNG11, GNG12, GNG13, GNGT1, GNGT2, 116744142 [GNAO], 116743126 [GNG5], 116763781 [GNG5], 116744006 [GNG10]); the complex of ARRB2/ARRB1 + PPP2CB group (PPP2CB, PPP2CA, PPP2R1A, PPP2R1B, PPP2R2D, PPP2R2B, PPP2R2C, PPP2R2A, PPP2R3B, PPP2R3C, PPP2R3A, PPP2R5C, PPP2R5E, PPP2R5A, PPP2R5B, PPP2R5D, 116746197 [PPP2R2])
GNAI3 group -> KCNJ3 group (KCNJ3, KCNJ6, KCNJ9, KCNJ5); PLCB1 group
GNAI3 group -| CACNA1A/CACNA1B; 116756548 [SCN1A]; ADCY5
DRD3/DRD4 -> GNAI3 group
Calcium cation -> CALM3 group (CALM3, CALML4, CALM1, CALM2, 116749119 [CALM], 116749952 [CALM], 116762110 [CALM]); PRKCA/PRKCB/PRKCG; CREB1 group
CALM3 group -> PPP3CB/PPP3CA/PPP3CC; CAMK2G group (CAMK2G, CAMK2A, CAMK2D, CAMK2B)
PPP3CB/PPP3CA/PPP3CC -| PPP1R1B; CACNA1C/CACNA1D (dephosphorylation)
PPP2CB group -| AKT2/AKT1/AKT3 (dephosphorylation)
AKT2/AKT1/AKT3 -| GSK3A/GSK3B (phosphorylation)
GSK3A/GSK3B -| GRIN2A/GRIN2B; the complex of KIF5B/KIF5C/KIF5A + GRIA1 group (indirect effect)
GSK3A/GSK3B -> the complex of CLOCK + BMAL1 (indirect effect)

Genes:
PPP1CC (116739009): serine/threonine-protein phosphatase PP1-gamma catalytic subunit isoform X1 [K06269; EC 3.1.3.16]
PRKCB (116739537): protein kinase C beta type isoform X1 [K19662; EC 2.7.11.13]
GNB2 (116739605): LOW QUALITY PROTEIN: guanine nucleotide-binding protein G(I)/G(S)/G(T) subunit beta-2 [K04537]
CREB3L4 (116740243): cyclic AMP-responsive element-binding protein 3-like protein 4 isoform X1 [K09048]
GRIN2A (116740277): glutamate receptor ionotropic, NMDA 2A isoform X1 [K05209]
PLCB1 (116740640): LOW QUALITY PROTEIN: 1-phosphatidylinositol 4,5-bisphosphate phosphodiesterase beta-1 [K05858; EC 3.1.4.11]
PLCB4 (116740954): 1-phosphatidylinositol 4,5-bisphosphate phosphodiesterase beta-4 [K05858; EC 3.1.4.11]
GNG13 (116740969): guanine nucleotide-binding protein G(I)/G(S)/G(O) subunit gamma-13 [K04547]
GNAS (116740988): guanine nucleotide-binding protein G(s) subunit alpha isoforms XLas isoform X1 [K04632]
116740990: neuroendocrine secretory protein 55-like [K04632]
SLC18A2 (116741221): synaptic vesicular amine transporter isoform X1 [K08155]
MAPK8 (116741257): mitogen-activated protein kinase 8 isoform X1 [K04440; EC 2.7.11.24]
CAMK2G (116741278): calcium/calmodulin-dependent protein kinase type II subunit gamma isoform X1 [K04515; EC 2.7.11.17]
PPP2R2D (116741434): serine/threonine-protein phosphatase 2A 55 kDa regulatory subunit B delta isoform isoform X1 [K04354]
PPP3CB (116741444): serine/threonine-protein phosphatase 2B catalytic subunit beta isoform isoform X1 [K04348; EC 3.1.3.16]
CALY (116741988): neuron-specific vesicular protein calcyon [K15493]
GNG4 (116742043): guanine nucleotide-binding protein G(I)/G(S)/G(O) subunit gamma-4 [K04541]
116743126: guanine nucleotide-binding protein G(I)\/G(S)\/G(O) subunit gamma-5-like [K04542]
GNG8 (116743417): guanine nucleotide-binding protein G(I)/G(S)/G(O) subunit gamma-8 [K04544]
AKT2 (116743673): RAC-beta serine/threonine-protein kinase [K04456; EC 2.7.11.1]
PRKCG (116743766): protein kinase C gamma type [K19663; EC 2.7.11.13]
PPP2R1A (116743774): serine/threonine-protein phosphatase 2A 65 kDa regulatory subunit A alpha isoform isoform X1 [K03456]
116744006: guanine nucleotide-binding protein G(I)\/G(S)\/G(O) subunit gamma-10-like [K04545]
116744142: guanine nucleotide-binding protein G(o) subunit alpha [K04534]
CALM3 (116744236): calmodulin-3 [K02183]
GSK3A (116744427): glycogen synthase kinase-3 alpha [K08822; EC 2.7.11.26]
PPP1R1B (116744938): protein phosphatase 1 regulatory subunit 1B isoform X1 [K15494]
PRKCA (116745476): protein kinase C alpha type [K02677; EC 2.7.11.13]
GNGT2 (116745853): guanine nucleotide-binding protein G(I)/G(S)/G(O) subunit gamma-T2 [K04549]
ARRB2 (116746086): beta-arrestin-2 isoform X1 [K04439]
116746197: LOW QUALITY PROTEIN: serine/threonine-protein phosphatase 2A 55 kDa regulatory subunit B beta isoform-like [K04354]
PPP2CB (116746674): serine/threonine-protein phosphatase 2A catalytic subunit beta isoform [K04382; EC 3.1.3.16]
PPP2R5C (116746995): serine/threonine-protein phosphatase 2A 56 kDa regulatory subunit gamma isoform isoform X1 [K11584]
MAOB (116747675): amine oxidase [flavin-containing] B [K00274; EC 1.4.3.4]
MAOA (116747892): amine oxidase [flavin-containing] A [K00274; EC 1.4.3.4]
GRIA3 (116747908): glutamate receptor 3 [K05199]
PPP2R3B (116747993): serine/threonine-protein phosphatase 2A regulatory subunit B'' subunit beta isoform X1 [K11583]
CALML4 (116748386): LOW QUALITY PROTEIN: calmodulin-like protein 4 [K02183]
PPP2R3C (116748480): serine/threonine-protein phosphatase 2A regulatory subunit B'' subunit gamma isoform X1 [K11583]
KIF5B (116748691): kinesin-1 heavy chain [K10396; EC 5.6.1.3]
PPP2R5E (116748702): LOW QUALITY PROTEIN: serine/threonine-protein phosphatase 2A 56 kDa regulatory subunit epsilon isoform [K11584]
CALM1 (116748713): calmodulin-1 isoform X1 [K02183]
GNB5 (116748817): guanine nucleotide-binding protein subunit beta-5 isoform X1 [K04539]
GNG2 (116748861): guanine nucleotide-binding protein G(I)/G(S)/G(O) subunit gamma-2 isoform X1 [K07826]
AKT1 (116748950): RAC-alpha serine/threonine-protein kinase isoform X1 [K04456; EC 2.7.11.1]
PLCB2 (116749106): 1-phosphatidylinositol 4,5-bisphosphate phosphodiesterase beta-2 isoform X1 [K05858; EC 3.1.4.11]
116749119: calmodulin-like [K02183]
FOS (116749519): proto-oncogene c-Fos [K04379]
GNAI3 (116749946): guanine nucleotide-binding protein G(i) subunit alpha [K04630]
116749952: calmodulin-like protein 3 [K02183]
DRD1 (116750400): D(1A) dopamine receptor [K04144]
PPP2CA (116750919): serine/threonine-protein phosphatase 2A catalytic subunit alpha isoform [K04382; EC 3.1.3.16]
GRIA1 (116751165): glutamate receptor 1 isoform X1 [K05197]
PPP2R5A (116751199): serine/threonine-protein phosphatase 2A 56 kDa regulatory subunit alpha isoform [K11584]
MAPK9 (116751302): mitogen-activated protein kinase 9 isoform X1 [K04440; EC 2.7.11.24]
CAMK2A (116751381): calcium/calmodulin-dependent protein kinase type II subunit alpha isoform X1 [K04515; EC 2.7.11.17]
PRKACA (116751566): cAMP-dependent protein kinase catalytic subunit alpha [K04345; EC 2.7.11.11]
CACNA1A (116751638): voltage-dependent P/Q-type calcium channel subunit alpha-1A [K04344]
CREB3L3 (116751955): cyclic AMP-responsive element-binding protein 3-like protein 3 isoform X1 [K09048]
PPP2R2B (116752026): serine/threonine-protein phosphatase 2A 55 kDa regulatory subunit B beta isoform isoform X1 [K04354]
GNG7 (116752047): guanine nucleotide-binding protein G(I)/G(S)/G(O) subunit gamma-7 [K04543]
SLC6A3 (116752055): sodium-dependent dopamine transporter isoform X1 [K05036]
KCNJ6 (116752719): G protein-activated inward rectifier potassium channel 2 [K05000]
GSK3B (116752844): glycogen synthase kinase-3 beta isoform X1 [K03083; EC 2.7.11.26]
GNG5 (116753058): guanine nucleotide-binding protein G(I)/G(S)/G(O) subunit gamma-5 [K04542]
ADCY5 (116753224): adenylate cyclase type 5 [K08045; EC 4.6.1.1]
PPP2R3A (116753268): serine/threonine-protein phosphatase 2A regulatory subunit B'' subunit alpha [K11583]
DRD3 (116753273): D(3) dopamine receptor isoform X1 [K04146]
GNB4 (116753308): guanine nucleotide-binding protein subunit beta-4 isoform X1 [K04538]
PPP3CA (116753887): serine/threonine-protein phosphatase 2B catalytic subunit alpha isoform isoform X1 [K04348; EC 3.1.3.16]
DRD5 (116753925): LOW QUALITY PROTEIN: D(1B) dopamine receptor [K05840]
CAMK2D (116754119): calcium/calmodulin-dependent protein kinase type II subunit delta isoform X1 [K04515; EC 2.7.11.17]
GRIA2 (116754193): glutamate receptor 2 isoform X1 [K05198]
PRKACB (116754197): cAMP-dependent protein kinase catalytic subunit beta isoform X1 [K04345; EC 2.7.11.11]
CLOCK (116754341): circadian locomoter output cycles protein kaput isoform X1 [K02223; EC 2.3.1.48]
MAPK10 (116754735): mitogen-activated protein kinase 10 isoform X1 [K04440; EC 2.7.11.24]
PPP2R2C (116754762): protein phosphatase 2, regulatory subunit B, gamma isoform X1 [K04354]
PPP3CC (116755228): serine/threonine-protein phosphatase 2B catalytic subunit gamma isoform isoform X1 [K04348; EC 3.1.3.16]
CREB3 (116755320): cyclic AMP-responsive element-binding protein 3 [K09048]
GNAQ (116755414): guanine nucleotide-binding protein G(q) subunit alpha [K04634]
CACNA1B (116755421): LOW QUALITY PROTEIN: voltage-dependent N-type calcium channel subunit alpha-1B [K04849]
GNG10 (116755457): guanine nucleotide-binding protein G(I)/G(S)/G(O) subunit gamma-10 [K04545]
SLC18A1 (116755694): chromaffin granule amine transporter isoform X1 [K08155]
PPP2R2A (116755706): serine/threonine-protein phosphatase 2A 55 kDa regulatory subunit B alpha isoform isoform X1 [K04354]
KCNJ3 (116756285): G protein-activated inward rectifier potassium channel 1 [K04997]
116756548: voltage-gated sodium channel type I alpha [K04833]
ATF2 (116756632): cyclic AMP-dependent transcription factor ATF-2 isoform X1 [K04450]
CREB1 (116756730): cyclic AMP-responsive element-binding protein 1 isoform X1 [K05870]
GNG12 (116756875): guanine nucleotide-binding protein G(I)/G(S)/G(O) subunit gamma-12 [K04347]
KIF5C (116757138): kinesin heavy chain [K10396; EC 5.6.1.3]
PPP2R1B (116757415): serine/threonine-protein phosphatase 2A 65 kDa regulatory subunit A beta isoform isoform X1 [K03456]
116757466: transmembrane O-methyltransferase [K00545; EC 2.1.1.6]
BMAL1 (116757709): aryl hydrocarbon receptor nuclear translocator-like protein 1 [K02296]
ARRB1 (116757726): beta-arrestin-1 isoform X1 [K04439]
PPP1CA (116757793): serine/threonine-protein phosphatase PP1-alpha catalytic subunit [K06269; EC 3.1.3.16]
GRIA4 (116757796): glutamate receptor 4 isoform X1 [K05200]
TH (116757983): tyrosine 3-monooxygenase isoform X1 [K00501; EC 1.14.16.2]
DRD2 (116757987): D(2) dopamine receptor isoform X1 [K04145]
KCNJ5 (116758063): G protein-activated inward rectifier potassium channel 4 isoform X1 [K04999]
PLCB3 (116758215): 1-phosphatidylinositol 4,5-bisphosphate phosphodiesterase beta-3 [K05858; EC 3.1.4.11]
PPP2R5B (116758459): serine/threonine-protein phosphatase 2A 56 kDa regulatory subunit beta isoform isoform X1 [K11584]
CREB3L1 (116758621): cyclic AMP-responsive element-binding protein 3-like protein 1 isoform X1 [K09048]
DRD4 (116758686): D(4) dopamine receptor [K04147]
GNG3 (116758798): guanine nucleotide-binding protein G(I)/G(S)/G(O) subunit gamma-3 [K04540]
CREB3L2 (116759300): cyclic AMP-responsive element-binding protein 3-like protein 2 [K09048]
DDC (116759301): aromatic-L-amino-acid decarboxylase [K01593; EC 4.1.1.28, 4.1.1.105]
GNAI1 (116759318): guanine nucleotide-binding protein G(i) subunit alpha-1 [K04630]
GNGT1 (116759589): guanine nucleotide-binding protein G(T) subunit gamma-T1 [K04548]
CREB5 (116759616): cyclic AMP-responsive element-binding protein 5 isoform X1 [K09047]
CAMK2B (116759635): calcium/calmodulin-dependent protein kinase type II subunit beta [K04515; EC 2.7.11.17]
AKT3 (116759669): RAC-gamma serine/threonine-protein kinase isoform X1 [K04456; EC 2.7.11.1]
GNG11 (116759883): guanine nucleotide-binding protein G(I)/G(S)/G(O) subunit gamma-11 isoform X1 [K04546]
CACNA1C (116760103): LOW QUALITY PROTEIN: voltage-dependent L-type calcium channel subunit alpha-1C [K04850]
KIF5A (116760106): kinesin heavy chain isoform X1 [K10396; EC 5.6.1.3]
GNB3 (116760197): guanine nucleotide-binding protein G(I)/G(S)/G(T) subunit beta-3 [K07825]
GRIN2B (116760570): glutamate receptor ionotropic, NMDA 2B [K05210]
MAPK12 (116760605): mitogen-activated protein kinase 12 isoform X1 [K04441; EC 2.7.11.24]
MAPK11 (116760782): mitogen-activated protein kinase 11 isoform X1 [K04441; EC 2.7.11.24]
ITPR2 (116760890): inositol 1,4,5-trisphosphate receptor type 2 isoform X1 [K04959]
ATF4 (116761029): cyclic AMP-dependent transcription factor ATF-4 isoform X1 [K04374]
PPP2R5D (116761517): serine/threonine-protein phosphatase 2A 56 kDa regulatory subunit delta isoform isoform X1 [K11584]
ITPR1 (116761601): inositol 1,4,5-trisphosphate receptor type 1 isoform X1 [K04958]
ITPR3 (116761675): inositol 1,4,5-trisphosphate receptor type 3 isoform X1 [K04960]
GNAI2 (116761812): guanine nucleotide-binding protein G(i) subunit alpha-2 isoform X1 [K04630]
KCNJ9 (116761814): G protein-activated inward rectifier potassium channel 3 [K05002]
116762110: calmodulin-1-like [K02183]
CACNA1D (116762723): voltage-dependent L-type calcium channel subunit alpha-1D isoform X1 [K04851]
MAPK13 (116762796): mitogen-activated protein kinase 13 isoform X1 [K04441; EC 2.7.11.24]
MAPK14 (116762798): mitogen-activated protein kinase 14 isoform X1 [K04441; EC 2.7.11.24]
ATF6B (116762930): LOW QUALITY PROTEIN: cyclic AMP-dependent transcription factor ATF-6 beta [K09049]
116763781: guanine nucleotide-binding protein G(I)\/G(S)\/G(O) subunit gamma-5-like [K04542]
PPP1CB (116764122): LOW QUALITY PROTEIN: serine/threonine-protein phosphatase PP1-beta catalytic subunit [K06269; EC 3.1.3.16]
CALM2 (116764310): calmodulin-2 [K02183]
GNB1 (116764574): guanine nucleotide-binding protein G(I)/G(S)/G(T) subunit beta-1 [K04536]
COMT (116765088): catechol O-methyltransferase isoform X1 [K00545; EC 2.1.1.6]
GNAL (116765114): guanine nucleotide-binding protein G(olf) subunit alpha [K04633]

Compounds on the reference map, across all species:
Calcium cation; L-Tyrosine; Diacylglycerol; Potassium cation; 3,4-Dihydroxy-L-phenylalanine; 3',5'-Cyclic AMP; 3,4-Dihydroxyphenylacetate; D-myo-Inositol 1,4,5-trisphosphate; Sodium cation; Dopamine; Homovanillate; 3-Methoxytyramine

Related pathways:
Tyrosine metabolism; Calcium signaling pathway; Synaptic vesicle cycle; Glutamatergic synapse; Parkinson disease
